One subsystem of EMBL GEMs Herbidospora mongoliensis NBRC 105882, a genome-scale metabolic model of Herbidospora mongoliensis NBRC 105882: 16 reactions and 19 genes.
The model file names no subsystems; reactions are grouped by the subsystem or pathway that their identifiers have in BiGG, VMH, KEGG or MetaCyc, so a group may be only a fragment of its pathway.

- Allantoate + H2O ⇌ (-)-Ureidoglycolate + Urea in the cytosol. Allantoate amidinohydrolase  reversible (EC 3.5.3.4), encoded by WP_066362273.1.
- ATP + Alpha-D-Ribose 5-phosphate ⇌ AMP + H+ + 5-Phospho-alpha-D-ribose 1-diphosphate in the cytosol. Phosphoribosylpyrophosphate synthetase (EC 2.7.6.1), encoded by WP_062440257.1.
- ATP + 5-Phospho-alpha-D-ribose 1-diphosphate → Diphosphate + 1-(5-Phosphoribosyl)-ATP in the cytosol. ATP phosphoribosyltransferase (EC 2.4.2.17), encoded by WP_066368158.1.
- H2O + 1-(5-Phosphoribosyl)-ATP → H+ + Diphosphate + 1-(5-Phosphoribosyl)-AMP in the cytosol. Phosphoribosyl-ATP pyrophosphatase (EC 3.6.1.31), encoded by WP_030452281.1.
- H2O + 1-(5-Phosphoribosyl)-AMP → 1-(5-Phosphoribosyl)-5-[(5-phosphoribosylamino)methylideneamino]imidazole-4-carboxamide in the cytosol. Phosphoribosyl-AMP cyclohydrolase (EC 3.5.4.19), encoded by WP_066362053.1.
- 1-(5-Phosphoribosyl)-5-[(5-phosphoribosylamino)methylideneamino]imidazole-4-carboxamide ⇌ 5-[(5-phospho-1-deoxyribulos-1-ylamino)methylideneamino]-1-(5-phosphoribosyl)imidazole-4-carboxamide in the cytosol. 1-(5-phosphoribosyl)-5-[(5-phosphoribosylamino)methylideneamino)imidazole-4-carboxamide isomerase (EC 5.3.1.16), encoded by WP_066362086.1.
- L-Glutamine + 5-[(5-phospho-1-deoxyribulos-1-ylamino)methylideneamino]-1-(5-phosphoribosyl)imidazole-4-carboxamide → 5-Amino-1-(5-Phospho-D-ribosyl)imidazole-4-carboxamide + D-erythro-1-(Imidazol-4-yl)glycerol 3-phosphate + L-Glutamate + H+ in the cytosol. Imidazole-glycerol-3-phosphate synthase (EC 4.1.3.-), encoded by WP_066362081.1.
- D-erythro-1-(Imidazol-4-yl)glycerol 3-phosphate → H2O + 3-(Imidazol-4-yl)-2-oxopropyl phosphate in the cytosol. Imidazoleglycerol-phosphate dehydratase (EC 4.2.1.19), encoded by WP_066362094.1.
- L-Glutamate + 3-(Imidazol-4-yl)-2-oxopropyl phosphate → 2-Oxoglutarate + L-Histidinol phosphate in the cytosol. Histidinol-phosphate transaminase (EC 2.6.1.9), encoded by WP_066361194.1 or WP_066362096.1 or WP_066363550.1.
- H2O + L-Histidinol phosphate → L-Histidinol + Phosphate in the cytosol. Histidinol-phosphatase (EC 3.1.3.15), encoded by WP_083958148.1.
- H2O + L-Histidinol + 2 NAD+ → 3 H+ + L-Histidine + 2 NADH in the cytosol. Histidinol dehydrogenase (EC 1.1.1.23), encoded by WP_066362099.1.
- L-Histidine → Ammonium + Urocanate in the cytosol. Histidase r (EC 4.3.1.3), encoded by WP_066362954.1 or WP_066372025.1.
- H2O + Urocanate → 4-Imidazolone-5-propanoate in the cytosol. Urocanase (EC 4.2.1.49), encoded by WP_066373450.1.
- H2O + 4-Imidazolone-5-propanoate → H+ + N-Formimidoyl-L-glutamate in the cytosol. Imidazolonepropionase (EC 3.5.2.7), encoded by WP_066365259.1 or WP_083958959.1.
- 2 H+ + H2O + N-Formimidoyl-L-glutamate → Ammonia + N-Formyl-L-glutamate in the cytosol. FORGLUIH (EC 3.5.3.13), encoded by WP_066373467.1.
- H2O + N-Formyl-L-glutamate → Formate + L-Glutamate + 2 H+ in the cytosol. N-Formyl-L-glutamate amidohydrolase (EC 3.5.1.68), no gene assigned.

Genes: WP_066362273.1, WP_066368158.1, WP_066373467.1, WP_066362954.1, WP_066372025.1, WP_066362099.1, WP_083958148.1, WP_066361194.1, WP_066362096.1, WP_066363550.1, WP_066362081.1, WP_066362094.1, WP_066365259.1, WP_083958959.1, WP_066362053.1, WP_030452281.1, WP_066362086.1, WP_062440257.1, WP_066373450.1

Subsystem: Histidine metabolism